MapMan bin: Protein modification > phosphorylation > TKL protein kinase superfamily > LRR-VI protein kinase families > protein kinase (LRR-VI-2)
Species: Schrenkiella parvula
Database: MapMan bin assignment (PLAZA 5.0)
Identifier: 18.4.1.6.2
Parent bin: Protein modification > phosphorylation > TKL protein kinase superfamily > LRR-VI protein kinase families

Genes assigned to this bin (8):
Sp6g20230 Sp2g01180 Sp2g10760 SpUn0010_0210 Sp7g00730 Sp7g15380 Sp4g22600 Sp5g06490
